Thiamine metabolism - Sinocyclocheilus anshuiensis
KEGG pathway sanh00730
Organism: Sinocyclocheilus anshuiensis (Eukaryotes > Animals > Fishes > Cypriniformes)
Derived from the reference map by orthology, which does not show that the pathway is active here.
Class: Metabolism > Metabolism of cofactors and vitamins

Reactions:
  Thiamin monophosphate => Thiamine. Thiamin monophosphate + H2O <=> Thiamine + Orthophosphate (R02135, EC 3.1.3.1, 3.1.3.2). Catalysed by alkaline phosphatase: 107655267, 107655268, alp3 (107684531), 107685635, 107691326, 107698042; low molecular weight phosphotyrosine protein phosphatase: 107664107, acp1 (107697950).
  Thiamine => Thiamin diphosphate. ATP + Thiamine <=> AMP + Thiamin diphosphate (R00619, EC 2.7.6.2). Catalysed by thiamine pyrophosphokinase: 107686720, tpk1 (107695411).
  Thiamin diphosphate => Thiamin monophosphate. Thiamin diphosphate + H2O <=> Thiamin monophosphate + Orthophosphate (R00615, EC 3.6.1.15). Catalysed by nucleoside-triphosphatase: ntpcr (107676305).
  Thiamin triphosphate => Thiamin diphosphate. Thiamin triphosphate + H2O <=> Thiamin diphosphate + Orthophosphate (R00618, EC 3.6.1.28). Catalysed by thiamine-triphosphatase: 107657808, 107693802.
  Thiamin diphosphate => Thiamin triphosphate. Thiamin diphosphate + ADP <=> Thiamin triphosphate + AMP (R11319, EC 2.7.4.3). Catalysed by adenylate kinase: 107653866, 107659053, ak5l (107665022), 107668591, 107670285, 107672580, 107674927, ak7a (107678671), ak8 (107681224), 107681791, 107692375, 107703241, 107704768.
  [Enzyme]-cysteine + L-Cysteine => [Enzyme]-S-sulfanylcysteine. [Enzyme]-cysteine + L-Cysteine <=> [Enzyme]-S-sulfanylcysteine + L-Alanine (R07460, EC 2.8.1.7). Catalysed by cysteine desulfurase: 107683183, 107683308.
